(R)-pantothenate biosynthesis in Campylobacter devanensis

Class: Cofactor biosynthesis. Proteins placed by automatic annotation (unreviewed entries).

Sub-pathway: (R)-pantoate from 3-methyl-2-oxobutanoate
Step 1 of 2: 3-methyl-2-oxobutanoate hydroxymethyltransferase (EC 2.1.2.11). Genes: panB (CIGN_1228, A0A1X9STD4)
  (6R)-5,10-methylene-5,6,7,8-tetrahydrofolate + 3-methyl-2-oxobutanoate + H2O = 2-dehydropantoate + (6S)-5,6,7,8-tetrahydrofolate [RHEA:11824]

Sub-pathway: beta-alanine from L-aspartate
Step 1 of 1: aspartate 1-decarboxylase (EC 4.1.1.11). Genes: panD (CIGN_1547, A0A1X9SU23)
  L-aspartate + H(+) = beta-alanine + CO2 [RHEA:19497]

Sub-pathway: (R)-pantothenate from (R)-pantoate and beta-alanine
Step 1 of 1: pantoate--beta-alanine ligase (AMP-forming) (EC 6.3.2.1). Genes: panC (CIGN_1305, A0A1X9STK4)
  (R)-pantoate + beta-alanine + ATP = (R)-pantothenate + AMP + diphosphate + H(+) [RHEA:10912]
